DNM1P46
Organism: Homo sapiens
Evidence: text mining, prediction, high-throughput screens or automatic expansion of pathway diagrams; not curated as such by hand
Identifier: Q6ZS02
Protein name: Putative GED domain-containing protein DNM1P46

Text-mined or predicted regulation:
Transcription factors without a cited paper, each regulates transcription of DNM1P46: CTCF, FOXA1, FOXP1, TFAP2C [PAZAR, DoRothEA confidence D]